steviol glucoside biosynthesis (rebaudioside A biosynthesis)

Organism: Linum usitatissimum
Source: FlaxCyc enzyme list, placed on PMN pathways by enzyme name (computationally predicted pathway/genome database)

Steps:
1. steviol + UDP-α-D-glucose => 19-O-β-glucopyranosyl-steviol + UDP + H+ (EC 2.4.1; RXN-13520)
   no enzyme is linked to this step in the database
2. steviol + UDP-α-D-glucose => steviolmonoside + UDP + H+ (EC 2.4.1; RXN-13511)
   no enzyme is linked to this step in the database
3. steviolmonoside + UDP-α-D-glucose => steviolbioside + UDP + H+ (EC 2.4.1; RXN-13513)
   no enzyme is linked to this step in the database
4. steviolbioside + UDP-α-D-glucose => rebaudioside B + UDP + H+ (EC 2.4.1; RXN-13516)
   enzyme: steviolbioside 3'-O-UDP glucosyltransferase, encoded by LUS10040724.G
5. rebaudioside B + UDP-α-D-glucose => rebaudioside A + UDP + H+ (EC 2.4.1; RXN-13518)
   no enzyme is linked to this step in the database
6. steviolmonoside + UDP-α-D-glucose => rubusoside + UDP + H+ (EC 2.4.1; RXN-13512)
   no enzyme is linked to this step in the database
   follows step 2
7. 19-O-β-glucopyranosyl-steviol + UDP-α-D-glucose => rubusoside + UDP + H+ (EC 2.4.1; RXN-13521)
   no enzyme is linked to this step in the database
   follows step 1
8. rubusoside + UDP-α-D-glucose => stevioside + UDP + H+ (EC 2.4.1; RXN-13515)
   no enzyme is linked to this step in the database
   follows step 6
9. steviolbioside + UDP-α-D-glucose => stevioside + UDP + H+ (EC 2.4.1; RXN-13514)
   no enzyme is linked to this step in the database
   follows step 3
10. stevioside + UDP-α-D-glucose => rebaudioside A + UDP + H+ (EC 2.4.1; RXN-13517)
   enzyme: stevioside 3'-O-UDP glucosyltransferase, encoded by LUS10040724.G
   follows step 8

Genes (1): LUS10040724.G

Identifier: PWY-7071
Pathway class: Diterpenoid Biosynthesis
Evidence in the reference record: computational

Summary (from the reference record of this pathway):
Steviol glucosides are the sweet principles found in Stevia rebaundiana and are worldwide increasingly used as natural, low-calorie sweeteners that substitute for sucrose to counteract growing incidence of obesity and diabetes. Stevioside has been reported to be 300 times sweeter than sucrose [PMID 18556105]. The main steviol glucosides stevioside and rebaudioside A are also thermostable making them suitable for use in cooked foods. Because of the extensive use of steviol glucosides in human health and food these compounds have been thoroughly investigated and found to be neither genotoxic [PMID 19427890] [PMID 18556105] nor carcinogen or toxic in reproduction processes and have been approved for diabetes patients [PMID 22492420] [PMID 18555575] [PMID 14561506]. Steviol glucosides have also been reported to be effective in various in vitro anticancer tests acting as chemopreventive agents for chemical carcinogenesis [PMID 19131254] and offer therapeutic benefits through anti-inflammatory and immunomodulatory actions [PMID 19000919]. The steviol glucosides have been found to be efficient scavengers of reactive oxygen species (ROS) indicating their involvement in the antioxidant defense strategy of plants to thwart oxidative stress [PMID 21043580]. All the glucosidic derivatives of steviol (see steviol biosynthesis) shown in the steviol glucoside biosynthesis (rebaudioside A biosynthesis) have been detected in varying amounts in Stevia rebaundiana [PMID 21417451] [PMID 20102764]. Three out of four UDP glucosyltransferases involved in the steviol glucoside biosynthesis have been isolated from EST collections and shown to regio-selectively glucosylate multiple steps in the pathway [PMID 15610349] [PMID 16667943] [PMID 7646064]. The recombinant UTG85C2 glucosylated the C-13 hydroxyl group catalyzing the conversion of steviol to steviolmonoside [PMID 15610349] and was also capable to act in tandem with an endogenous Arabidopsis enzyme to glucosylate 19-O-β-glucopyranosyl-steviol forming rubusoside [PMID 16786291]. UTG74G1 acted on the C-19-hydroxyl of the C-4 carboxyl group catalyzing the formation of the corresponding glucosyl esters. UTG74G1 exhibited multiple glucosylation activities towards steviol forming 19-O-β-glucopyranosyl-steviol, steviolmonoside resulting in rubusoside synthesis and the glucosylation of steviolbioside producing stevioside [PMID 15610349]. The last characterized UTG, i.e. UTG76G1 was shown to transfer glucose to the C-2' and C-3' of the 13-O-glucose and catalyzed the glucosylation of steviolbioside forming rebaudioside B, and stevioside resulting in the production of rebaudioside A. The remaining fourth, and so far unidentified UGT is thought to be involved in the glucosylation of steviolmonoside producing steviolbioside and rubusoside glucosylation which would form stevioside [PMID 15610349]. The main route from steviol towards rebaudioside A based on the existing biochemical data has been proposed to be steviol to steviolmonoside, steviolbioside, stevioside and finally rebaudioside A. Steviobioside seems to be an common intermediate of two routes leading to rebaudioside A, one via stevioside and the other having rebaudioside B as intermediate [PMID 15610349]. Based on the correlation of transcripts and steviol glucoside accumulation the entry reaction catalyzed by UTG85C2 has been proposed to be the rate-limiting step of the pathway [PMID 21477883].
